AMP biosynthesis via de novo pathway in Ruegeria marina

Class: Purine metabolism. Proteins placed by automatic annotation (unreviewed entries).

Sub-pathway: AMP from IMP
Step 1 of 2: adenylosuccinate synthase (EC 6.3.4.4). Genes: purA (SAMN04488239_105268, A0A1G6SFP7)
  IMP + L-aspartate + GTP = N(6)-(1,2-dicarboxyethyl)-AMP + GDP + phosphate + 2 H(+) [RHEA:15753]
Step 2 of 2: adenylosuccinate lyase (EC 4.3.2.2). Genes: SAMN04488239_104132 (A0A1G6QHH0)
  N(6)-(1,2-dicarboxyethyl)-AMP = fumarate + AMP [RHEA:16853]
  (2S)-2-[5-amino-1-(5-phospho-beta-D-ribosyl)imidazole-4-carboxamido]succinate = 5-amino-1-(5-phospho-beta-D-ribosyl)imidazole-4-carboxamide + fumarate [RHEA:23920]
